Pathway: Lysosome - Antarcticibacterium flavum
KEGG pathway afla04142
Organism: Antarcticibacterium flavum (Prokaryotes > Bacteria > Bacteroidota > Antarcticibacterium)
The steps and any description are KEGG's general ones. This genome's genes are matched to them by orthology.
Class: Cellular Processes > Transport and catabolism

Genes
FHG64_05345: formylglycine-generating enzyme family protein [K13444; EC 1.8.3.7]
FHG64_17810: glucosylceramidase [K01201; EC 3.2.1.45]
FHG64_09640: hypothetical protein [K12373; EC 3.2.1.52]
FHG64_11850: N(4)-(beta-N-acetylglucosaminyl)-L-asparaginase [K01444; EC 3.5.1.26]
